PSMD2: predicted functional interactions
Reactome functional interaction network. Organism: Homo sapiens.

PSMD2 has a predicted functional interaction (classifier score) with ASB11 (0.89), CCT2 (0.90), DERL1 (0.90), EPRS1 (0.90), FASN (0.89), HSPA2 (0.90), HSPA8 (0.90), HUWE1 (0.90), PSMB10 (0.92), PSMB11 (0.92), PSMB8 (0.99), PSMB9 (0.98), PSME2 (0.95), RAD23A (0.92), RAD23B (0.93), RUVBL1 (0.88), SMURF1 (0.89), UBLCP1 (0.91), UBQLN1 (0.90), UBQLN2 (0.91), UBQLN4 (0.91), UFD1 (0.89), VCP (0.97), ZFAND2A (0.94), ZFAND2B (0.93).